Glycolysis in Porphyromonas gingivicanis

Class: Carbohydrate degradation. Proteins placed by automatic annotation (unreviewed entries).

Sub-pathway: D-glyceraldehyde 3-phosphate and glycerone phosphate from D-glucose
Step 2 of 4: glucose-6-phosphate isomerase (EC 5.3.1.9). Genes: pgi (HQ36_04130, A0A0A2G495)
  alpha-D-glucose 6-phosphate = beta-D-fructose 6-phosphate [RHEA:11816]
Step 3 of 4: diphosphate--fructose-6-phosphate 1-phosphotransferase (EC 2.7.1.90). Genes: pfp (HQ36_04490, A0A0A2G4F5)
  beta-D-fructose 6-phosphate + diphosphate = beta-D-fructose 1,6-bisphosphate + phosphate + H(+) [RHEA:13613]
Step 4 of 4: fructose-bisphosphate aldolase (EC 4.1.2.13). Genes: fda (HQ36_07160, A0A0A2G4Q9)
  beta-D-fructose 1,6-bisphosphate = D-glyceraldehyde 3-phosphate + dihydroxyacetone phosphate [RHEA:14729]

Sub-pathway: D-glyceraldehyde 3-phosphate from glycerone phosphate
Step 1 of 1: triose-phosphate isomerase (EC 5.3.1.1). Genes: tpiA (HQ36_03365, A0A0A2G3X8)
  D-glyceraldehyde 3-phosphate = dihydroxyacetone phosphate [RHEA:18585]

Sub-pathway: pyruvate from D-glyceraldehyde 3-phosphate
Step 2 of 5: phosphoglycerate kinase (EC 2.7.2.3). Genes: pgk (HQ36_05005, A0A0A2G750)
  (2R)-3-phosphoglycerate + ATP = (2R)-3-phospho-glyceroyl phosphate + ADP [RHEA:14801]
Step 3 of 5: phosphoglycerate mutase (2,3-diphosphoglycerate-dependent) (EC 5.4.2.11); phosphoglycerate mutase (2,3-diphosphoglycerate-independent) (EC 5.4.2.12). Genes: gpmA (HQ36_08540, A0A0A2G3M1)
  (2R)-2-phosphoglycerate = (2R)-3-phosphoglycerate [RHEA:15901]
Step 4 of 5: phosphopyruvate hydratase (EC 4.2.1.11). Genes: eno (HQ36_04625, A0A0A2GCM0)
  (2R)-2-phosphoglycerate = phosphoenolpyruvate + H2O [RHEA:10164]
Step 5 of 5: pyruvate kinase (EC 2.7.1.40). Genes: HQ36_06135 (A0A0A2G537)
  pyruvate + ATP = phosphoenolpyruvate + ADP + H(+) [RHEA:18157]
